A KEGG organism pathway
Organism: Azoarcus olearius BH72 (Prokaryotes > Bacteria > Betaproteobacteria > Azoarcus)
Projected from a reference pathway through KEGG orthologs, so not all of it need apply to this organism.

Interactions and regulation (reference wiring, genes placed by orthology):
ptsI activates ptsH by phosphorylation.
ptsH activates ptsL by phosphorylation.
ptsL is linked to D-Mannose 6-phosphate (relation type not given).
D-Mannose is linked to ptsL (relation type not given).
Nitrogen is linked to ptsN (relation type not given).

Genes:
ptsI (azo3782): putative Phosphoenolpyruvate-protein phosphotransferase [K08483; EC 2.7.3.9]
ptsH (azo3781): putative phosphocarrier protein HPr [K02784]
ptsL (azo3780): putative IIa component of sugar transport PTS system [K02793; EC 2.7.1.191]
ptsN (azo0502): protein-Npi-phosphohistidine-sugar phosphotransferase [K02806; EC 2.7.1.-]

Name of this pathway: Phosphotransferase system (PTS) - Azoarcus olearius BH72
KEGG pathway azo02060
Class: Environmental Information Processing > Membrane transport
